# Protein modification > glycosylation > N-linked glycosylation > complex N-glycan maturation > alpha-1,4-fucosyltransferase

Organism: Erigeron canadensis
Source: MapMan bin assignment (PLAZA 5.0)

Genes assigned to this bin (1):
- ECA232G4191

Identifier: 18.1.1.6.10
Parent bin: Protein modification > glycosylation > N-linked glycosylation > complex N-glycan maturation
